A KEGG organism pathway
Organism: Corynebacterium propinquum (Prokaryotes > Bacteria > Actinomycetota > Corynebacterium)
The steps and any description are KEGG's general ones. This genome's genes are matched to them by orthology.

Reaction sequence 1 (genes listed for only part of it)
1. D-Glyceraldehyde 3-phosphate + Pyruvate <=> 1-Deoxy-D-xylulose 5-phosphate. Pyruvate + D-Glyceraldehyde 3-phosphate <=> 1-Deoxy-D-xylulose 5-phosphate + CO2 (R05636, EC 2.2.1.7). Catalysed by 1-deoxy-D-xylulose-5-phosphate synthase: I6I69_00615.
2. 1-Deoxy-D-xylulose 5-phosphate => 2-C-Methyl-D-erythritol 4-phosphate. 2-C-Methyl-D-erythritol 4-phosphate + NADP+ <=> 1-Deoxy-D-xylulose 5-phosphate + NADPH + H+ (R05688, EC 1.1.1.267). Catalysed by 1-deoxy-D-xylulose-5-phosphate reductoisomerase: I6I69_01040.
3. 2-C-Methyl-D-erythritol 4-phosphate => 4-(Cytidine 5'-diphospho)-2-C-methyl-D-erythritol. 2-C-Methyl-D-erythritol 4-phosphate + CTP <=> 4-(Cytidine 5'-diphospho)-2-C-methyl-D-erythritol + Diphosphate (R05633, EC 2.7.7.60). Catalysed by 2-C-methyl-D-erythritol 4-phosphate cytidylyltransferase / 2-C-methyl-D-erythritol 2,4-cyclodiphosphate synthase: I6I69_07435.
4. 4-(Cytidine 5'-diphospho)-2-C-methyl-D-erythritol => 2-Phospho-4-(cytidine 5'-diphospho)-2-C-methyl-D-erythritol. 4-(Cytidine 5'-diphospho)-2-C-methyl-D-erythritol + ATP <=> 2-Phospho-4-(cytidine 5'-diphospho)-2-C-methyl-D-erythritol + ADP (R05634, EC 2.7.1.148). Catalysed by 4-diphosphocytidyl-2-C-methyl-D-erythritol kinase: I6I69_09205.
5. 2-Phospho-4-(cytidine 5'-diphospho)-2-C-methyl-D-erythritol => 2-C-Methyl-D-erythritol 2,4-cyclodiphosphate. 2-Phospho-4-(cytidine 5'-diphospho)-2-C-methyl-D-erythritol <=> 2-C-Methyl-D-erythritol 2,4-cyclodiphosphate + CMP (R05637, EC 4.6.1.12). Catalysed by 2-C-methyl-D-erythritol 4-phosphate cytidylyltransferase / 2-C-methyl-D-erythritol 2,4-cyclodiphosphate synthase: I6I69_07435.
6. 2-C-Methyl-D-erythritol 2,4-cyclodiphosphate => 1-Hydroxy-2-methyl-2-butenyl 4-diphosphate. 2-C-Methyl-D-erythritol 2,4-cyclodiphosphate + 2 Reduced ferredoxin <=> 1-Hydroxy-2-methyl-2-butenyl 4-diphosphate + H2O + 2 Oxidized ferredoxin (R08689, EC 1.17.7.1). Catalysed by (E)-4-hydroxy-3-methylbut-2-enyl-diphosphate synthase: ispG (I6I69_01030). Alternatively: 1-Hydroxy-2-methyl-2-butenyl 4-diphosphate + H2O + Oxidized flavodoxin <=> 2-C-Methyl-D-erythritol 2,4-cyclodiphosphate + Reduced flavodoxin (R10859, EC 1.17.7.3). Catalysed by (E)-4-hydroxy-3-methylbut-2-enyl-diphosphate synthase: ispG.
7. 1-Hydroxy-2-methyl-2-butenyl 4-diphosphate => Isopentenyl diphosphate. 1-Hydroxy-2-methyl-2-butenyl 4-diphosphate + 2 Reduced ferredoxin + 2 H+ <=> Isopentenyl diphosphate + 2 Oxidized ferredoxin + H2O (R05884, EC 1.17.7.4). Catalysed by 4-hydroxy-3-methylbut-2-en-1-yl diphosphate reductase: I6I69_09660.
8. Isopentenyl diphosphate <=> Dimethylallyl diphosphate. Reaction R01123. No gene is listed for this step.

Reaction sequence 2
1. Dimethylallyl diphosphate + Isopentenyl diphosphate => Geranyl diphosphate. Dimethylallyl diphosphate + Isopentenyl diphosphate <=> Diphosphate + Geranyl diphosphate (R01658, EC 2.5.1.1). Catalysed by geranylgeranyl diphosphate synthase, type I: I6I69_01825.
2. Geranyl diphosphate + Isopentenyl diphosphate => trans,trans-Farnesyl diphosphate. Geranyl diphosphate + Isopentenyl diphosphate <=> Diphosphate + trans,trans-Farnesyl diphosphate (R02003, EC 2.5.1.10). Catalysed by geranylgeranyl diphosphate synthase, type I: I6I69_01825.
3. trans,trans-Farnesyl diphosphate + Isopentenyl diphosphate => Geranylgeranyl diphosphate. trans,trans-Farnesyl diphosphate + Isopentenyl diphosphate <=> Diphosphate + Geranylgeranyl diphosphate (R02061, EC 2.5.1.29). Catalysed by geranylgeranyl diphosphate synthase, type I: I6I69_01825.

Further reactions
- Acetyl-CoA <=> Acetoacetyl-CoA. 2 Acetyl-CoA <=> CoA + Acetoacetyl-CoA (R00238, EC 2.3.1.9). Catalysed by acetyl-CoA C-acetyltransferase: I6I69_06665, I6I69_08415.
- Geranyl diphosphate + Isopentenyl diphosphate => 2-cis,6-trans-Farnesyl diphosphate. Geranyl diphosphate + Isopentenyl diphosphate <=> 2-cis,6-trans-Farnesyl diphosphate + Diphosphate (R08528, EC 2.5.1.68). Catalysed by short-chain Z-isoprenyl diphosphate synthase: I6I69_09525.
- 1-Hydroxy-2-methyl-2-butenyl 4-diphosphate => Dimethylallyl diphosphate. Dimethylallyl diphosphate + 2 Oxidized ferredoxin + H2O <=> 1-Hydroxy-2-methyl-2-butenyl 4-diphosphate + 2 Reduced ferredoxin + 2 H+ (R08210, EC 1.17.7.4). Catalysed by 4-hydroxy-3-methylbut-2-en-1-yl diphosphate reductase: I6I69_09660.
- trans,trans-Farnesyl diphosphate => di-trans,poly-cis-Undecaprenyl diphosphate. trans,trans-Farnesyl diphosphate + 8 Isopentenyl diphosphate <=> di-trans,poly-cis-Undecaprenyl diphosphate + 8 Diphosphate (R06447, EC 2.5.1.31). Catalysed by undecaprenyl diphosphate synthase: I6I69_02420.

This pathway is Terpenoid backbone biosynthesis - Corynebacterium propinquum.
KEGG pathway cprp00900
Class: Metabolism > Metabolism of terpenoids and polyketides
